# Nucleocytoplasmic transport - Eriocheir sinensis (Chinese mitten crab)
KEGG pathway esn03013
Organism: Eriocheir sinensis (Chinese mitten crab) (Eukaryotes > Animals > other Arthropods > Crustaceans)
Projected from a reference pathway through KEGG orthologs, so not all of it need apply to this organism.
Class: Genetic Information Processing > Translation

The exchange of molecules between the nucleus and cytoplasm is mediated through nuclear pore complexes (NPCs) embedded in the nuclear envelope. The NPC is composed of highly conserved, distinct structural modules: the inner pore ring, the cytoplasmic and nuclear rings as well as the cytoplasmic filaments and the nuclear basket. Nuclear transport receptors (e.g. importins and exportins) mediate translocation of cargos through the NPC. Cargo proteins harbouring a nuclear export signal (NES) bind to exportins and Ran-GTP to form an export complex in the nucleoplasm. Nuclear export of bulk mRNA is provided by the non-karyopherin transport proteins TAP-p15 in a Ran-GTP-independent manner. Several EJC factors are known to function in mRNA export.

## Genes
- 126983735: aladin-like [K14320]
- 126983760: aladin-like [K14320]
- Dbp80 (127009278): DEAD-box helicase Dbp80-like [K18655; EC 5.6.2.7]
- Rae1 (126999763): protein Rae1-like isoform X1 [K14298]
- Nup98-96 (127000828): nuclear pore complex protein Nup98-Nup96-like isoform X1 [K14297]
- RanGAP (126985683): ran GTPase-activating protein 1-like [K14319]
- 126981438: SUMO-conjugating enzyme UBC9-B-like [K10577]
- 127010391: SUMO-conjugating enzyme UBC9-B [K10577]
- 127007393: small ubiquitin-related modifier-like [K12160]
- Nup160 (127008213): nuclear pore complex protein Nup160-like [K14303]
- Nup75 (126987985): nuclear pore complex protein Nup85-like [K14304]
- Sec13 (127010055): protein SEC13 homolog [K14004]
- Nup107 (126987805): nuclear pore complex protein Nup107-like [K14301]
- Nup133 (126982282): nuclear pore complex protein Nup133-like isoform X1 [K14300]
- Nup44A (127002739): nucleoporin SEH1-like [K14299]
- Nup43 (127007430): nucleoporin Nup43-like [K14305]
- Nup37 (126984041): nucleoporin Nup37-like [K14302]
- 126988195: nuclear pore glycoprotein p62-like [K14306]
- Nup54 (127002095): nucleoporin p54-like isoform X1 [K14308]
- Nup205 (126987531): nuclear pore complex protein Nup205-like [K14310]
- Nup188 (127007981): nucleoporin NUP188-like [K14311]
- Nup154 (127007505): nuclear pore complex protein Nup155-like [K14312]
- 127003585: nuclear pore complex protein Nup93-like [K14309]
- Nup35 (127005153): nucleoporin NUP35-like isoform X1 [K14313]
- Gp210 (127007008): nuclear pore membrane glycoprotein 210-like [K14314]
- Kr-h2 (127007489): Krueppel homolog 2-like [K20724]
- 127004085: nucleoprotein TPR-like [K09291]
- Nup50 (127009018): nuclear pore complex protein Nup50-like [K14295]
- 126988273: nuclear pore complex protein Nup153-like [K14296]
- Pen (126988262): importin subunit alpha-1-like [K15043]
- 126995857: importin subunit alpha-1-like [K15043]
- Kap-alpha3 (127002420): importin subunit alpha-3-like isoform X1 [K23583]
- 127005699: importin subunit alpha-3-like [K23583]
- Kap-alpha1 (127002938): importin subunit alpha-7-like isoform X1 [K15042]
- Fs(2)Ket (127003989): importin subunit beta-1-like isoform X1 [K14293]
- Tnpo (127005179): transportin-1-like isoform X1 [K18752]
- Tnpo-SR (127005194): transportin-3-like isoform X1 [K15436]
- 126999853: importin-4-like [K20221]
- Karybeta3 (126998740): importin-5-like [K20222]
- msk (126986154): importin-7-like [K20223]
- Ipo9 (126985897): importin-9-like isoform X1 [K20224]
- Impbeta11 (126988731): importin-11-like [K25201]
- Snup (126986750): snurportin-1-like [K13151]
- emb (126983054): exportin-1-like isoform X1 [K14290]
- Cse1 (126985353): exportin-2-like [K18423]
- 127010226: exportin-T-like [K14288]
- 126981711: exportin-4-like [K25203]
- Ranbp21 (126999737): exportin-5-like [K14289]
- 126983192: exportin-6-like isoform X1 [K25204]
- Ranbp16 (126987982): exportin-7-like isoform X1 [K18460]
- 126982334: uncharacterized protein LOC126982334 [K07936]
- 126990521: GTP-binding nuclear protein Ran [K07936]
- 126992726: GTP-binding nuclear protein Ran [K07936]
- 127000799: elongation factor 1-alpha-like [K03231]
- 127000801: elongation factor 1-alpha-like [K03231]
- Phax (126982466): phosphorylated adapter RNA export protein-like [K14291]
- Cbp80 (127004988): nuclear cap-binding protein subunit 1-like isoform X1 [K12882]
- Cbp20 (126986124): nuclear cap-binding protein subunit 2-like isoform X1 [K12883]
- Nmd3 (126996411): 60S ribosomal export protein NMD3-like [K07562]
- tsu (127003985): RNA-binding protein 8A-like [K12876]
- mago (126999431): protein mago nashi homolog [K12877]
- 126999437: eukaryotic initiation factor 4A-III [K13025; EC 5.6.2.7]
- Bin1 (126987813): histone deacetylase complex subunit SAP18-like [K14324]
- RnpS1 (126996487): RNA-binding protein with serine-rich domain 1-A-like isoform X1 [K14325]
- Ref1 (126980602): THO complex subunit 4-like [K12881]
- Upf1 (127003355): regulator of nonsense transcripts 1-like [K14326; EC 5.6.2.5, 5.6.2.3]
- Upf2 (127001589): regulator of nonsense transcripts 2-like [K14327]
- 126981605: nuclear RNA export factor 1-like [K14284]
- 127003993: nuclear RNA export factor 1-like [K14284]
- Nxt1 (127000910): NTF2-related export protein-like [K14285]
- Hel25E (126992374): spliceosome RNA helicase DDX39B-like isoform X1 [K12812; EC 5.6.2.7]
- 127007245: serine/arginine repetitive matrix protein 1-like isoform X1 [K13171]
- Hpr1 (126997590): THO complex subunit 1-like isoform X1 [K12878]
- tho2 (126981961): THO complex subunit 2-like isoform X1 [K12879]
- thoc5 (126988337): THO complex subunit 5 homolog [K13174]
- thoc6 (127009937): THO complex subunit 6 homolog [K13175]
- thoc7 (127009258): THO complex subunit 7 homolog [K13176]
- tex (126982332): THO complex subunit 3-like [K12880]
